One subsystem of pAo_NRRL_3483 (panAsp-GEM), a genome-scale metabolic model of Aspergillus oryzae: 17 reactions and 15 genes.

1. Phospholipase C, EC 3.1.4.3
   phosphatidylcholines => diglycerides + choline phosphate  (cytoplasm)
   Genes: cluster_1107 or cluster_7233

2. Diacylglycerol O-acyltransferase, EC 2.3.1.20
   0.471 palmitoyl-[acp] + 0.0242 hexadecenoyl-[acp] + 0.1535 stearoyl-[acp] + 0.5328 oleoyl-[acp] + 2.4861 octadecatrienoyl-[acp] + diglycerides => triglycerides + acyl-carrier protein  (cytoplasm)
   Genes: cluster_5084

3. Triacylglycerol lipase, EC 3.1.1.3
   H2O + triglycerides + acyl-carrier protein => diglycerides + acyl-[acp]  (cytoplasm)
   Genes: cluster_10838 or cluster_12817 or cluster_2025 or cluster_2491 or cluster_6007 or cluster_6231 or cluster_6568 or cluster_662 or cluster_7347 or cluster_9016 or cluster_972

4. Triacylglycerol lipase, EC 3.1.1.3
   diglycerides + H2O => 0.471 palmitoyl-[acp] + 0.0242 hexadecenoyl-[acp] + 0.1535 stearoyl-[acp] + 0.5328 oleoyl-[acp] + 2.4861 octadecatrienoyl-[acp] + 1-monoglycerides  (cytoplasm)
   Genes: cluster_10838 or cluster_12817 or cluster_2025 or cluster_2491 or cluster_6007 or cluster_6231 or cluster_6568 or cluster_662 or cluster_7347 or cluster_9016 or cluster_972

5. Diacylglycerol O-acyltransferase, EC 2.3.1.20
   diglycerides + long-chain acyl-CoAs => coenzyme A + triglycerides  (cytoplasm)
   Genes: cluster_5084

6. Triacylglycerol lipase, EC 3.1.1.3
   H2O + triglycerides => 0.471 palmitoyl-[acp] + 0.0242 hexadecenoyl-[acp] + 0.1535 stearoyl-[acp] + 0.5328 oleoyl-[acp] + 2.4861 octadecatrienoyl-[acp] + diglycerides  (cytoplasm)
   Genes: cluster_10838 or cluster_12817 or cluster_2025 or cluster_2491 or cluster_6007 or cluster_6231 or cluster_6568 or cluster_662 or cluster_7347 or cluster_9016 or cluster_972

7. Triacylglycerol lipase, EC 3.1.1.3
   diglycerides + H2O + acyl-carrier protein => 1-monoglycerides + acyl-[acp]  (cytoplasm)
   Genes: cluster_10838 or cluster_12817 or cluster_2025 or cluster_2491 or cluster_6007 or cluster_6231 or cluster_6568 or cluster_662 or cluster_7347 or cluster_9016 or cluster_972

8. UDPgalactose 1,2-diacylglycerol 3-beta-D-galactosyltransferase, EC 2.4.1.46
   diglycerides + UDP-D-galactose <=> 1,2-diacyl-3-beta-D-galactosyl-sn-glycerol + UDP  (cytoplasm)

9. Galactolipid galactosyltransferase, EC 2.4.1.184
   1,2-diacyl-3-beta-D-galactosyl-sn-glycerol + UDP-D-galactose <=> digalactosyl diglyceride + UDP  (cytoplasm)

10. Phospholipid diacylglycerol acyltransferase, EC 2.3.1.158
   diglycerides + phosphatidylcholines => lysophosphatidylcholine + triglycerides  (cytoplasm)
   Genes: cluster_5662

11. Phospholipid diacylglycerol acyltransferase, EC 2.3.1.158
   diglycerides + phosphatidylethanolamines => L-lysophosphatidylethanolamine + triglycerides  (cytoplasm)
   Genes: cluster_5662

12. Phospholipid diacylglycerol acyltransferase, EC 2.3.1.158
   diglycerides + phosphatidylamine => lysophosphatidylamine + triglycerides  (cytoplasm)
   Genes: cluster_5662

13. Phospholipid diacylglycerol acyltransferase, EC 2.3.1.158
   diglycerides + phosphatidylserine => lysophosphatidylserine + triglycerides  (cytoplasm)
   Genes: cluster_5662

14. Phospholipid diacylglycerol acyltransferase, EC 2.3.1.158
   diglycerides + phosphatidyl-N-dimethylethanolamine => lysophosphatidyl-N-dimethylethanolamine + triglycerides  (cytoplasm)
   Genes: cluster_5662

15. Phospholipid diacylglycerol acyltransferase, EC 2.3.1.158
   diglycerides + phosphatidyl-N-methylethanolamines => lysophosphatidyl-N-methylethanolamine + triglycerides  (cytoplasm)
   Genes: cluster_5662

16. Phospholipid diacylglycerol acyltransferase, EC 2.3.1.158
   diglycerides + phosphatidylglycerol => lysophosphatidylglycerol + triglycerides  (cytoplasm)
   Genes: cluster_5662

17. Phospholipase C, EC 3.1.4.3
   phosphatidylethanolamines => diglycerides + ethanolamine phosphate  (cytoplasm)
   Genes: cluster_1107 or cluster_7233

Subsystem: Glycerolipid Metabolism